Transcriptional regulation by RUNX3

Organism: Drosophila melanogaster
Source: Reactome R-DME-8878159

Inferred computationally, by protein orthology, from the curated human pathway; names of forms and residue numbers follow that pathway's proteins.

Part of: Generic Transcription Pathway
Sub-pathways:
- RUNX3 regulates CDKN1A transcription
- RUNX3 regulates YAP1-mediated transcription
- RUNX3 regulates p14-ARF
- Regulation of RUNX3 expression and activity
- RUNX3 regulates WNT signaling

Evidence (PubMed): 26414766, 19446338, 16804544, 26061886, 16164020, 11955451, 21734270, 14765120, 26364597, 15824739, 24880459, 20615577, 16446142, 16135801, 21203558, 26004068, 12352981, 19800882, 21706051, 16818622, 18385258, 18676844, 18184866, 15574200, 21637926, 23334789

Members (sub-pathways included) (54): Bgb, CycD, HDAC4, Med, Prosalpha1, Prosalpha2, Prosalpha3, Prosalpha4, Prosalpha4T1, Prosalpha4T2, Prosalpha5, Prosalpha6, Prosalpha7, Prosbeta1, Prosbeta2, Prosbeta3, Prosbeta4, Prosbeta5, Prosbeta7, Ras85D, RpL40, RpS27A, Rpn1, Rpn11, Rpn12, Rpn13, Rpn2, Rpn3, Rpn5, Rpn6, Rpn7, Rpn8, Rpn9, Rpt1, Rpt2, Rpt3, Rpt4, Rpt5, Rpt6, Smox, Smurf, Ubi-p5E, Ubi-p63E, arm, dpp, fs(1)h, nej, p53, pan, run, sd, tbrd-1, yki, zfh2